Organism: Rattus norvegicus (translated from human by orthology)

Regulation collected from pathway and interaction resources:
1. Phosphorylation at Ser484 by [this gene product] [PhosphoSite]

Target: Grk4
Identifier: P70507
Protein name: G protein-coupled receptor kinase 4